# Carbon fixation pathways in prokaryotes - Pleomorphomonas sp. SM30
KEGG pathway pleo00720
Organism: Pleomorphomonas sp. SM30 (Prokaryotes > Bacteria > Alphaproteobacteria > Pleomorphomonas)
Genes are placed on KEGG's reference pathway by orthology. The organism may not use every step.
Class: Metabolism > Energy metabolism

## Reductive citrate cycle (Arnon-Buchanan cycle) (module M00173, partly present)
Step 1: Acetyl-CoA => Pyruvate. 2 Reduced ferredoxin + Acetyl-CoA + CO2 + 2 H+ <=> 2 Oxidized ferredoxin + Pyruvate + CoA (R01196, EC 1.2.7.1). Catalysed by pyruvate ferredoxin oxidoreductase alpha subunit: porA (OHA_1_03390); pyruvate ferredoxin oxidoreductase beta subunit: porB (OHA_1_03391); pyruvate ferredoxin oxidoreductase gamma subunit: padE (OHA_1_03389).
Step 2: Pyruvate => Phosphoenolpyruvate. ATP + Pyruvate + Orthophosphate <=> AMP + Phosphoenolpyruvate + Diphosphate (R00206, EC 2.7.9.1). Catalysed by pyruvate, orthophosphate dikinase: ppsA (OHA_1_00601).
Step 3: Phosphoenolpyruvate => Oxaloacetate. Orthophosphate + Oxaloacetate <=> H2O + Phosphoenolpyruvate + CO2 (R00345, EC 4.1.1.31). Catalysed by phosphoenolpyruvate carboxylase: ppc (OHA_1_02097).
- Alternative to steps 2-3: Pyruvate => Oxaloacetate. ATP + Pyruvate + HCO3- <=> ADP + Orthophosphate + Oxaloacetate (R00344, EC 6.4.1.1). Catalysed by pyruvate carboxylase: cfiB (OHA_1_02911).
Step 4: Oxaloacetate => (S)-Malate. (S)-Malate + NAD+ <=> Oxaloacetate + NADH + H+ (R00342, EC 1.1.1.37). Catalysed by malate dehydrogenase: mdh (OHA_1_03226).
Step 5: (S)-Malate <=> Fumarate. (S)-Malate <=> Fumarate + H2O (R01082, EC 4.2.1.2). Catalysed by fumarate hydratase, class I: ttdA (OHA_1_01422).
Step 6: Fumarate <=> Succinate. Quinone + Succinate <=> Hydroquinone + Fumarate (R02164, EC 1.3.5.1). Catalysed by succinate dehydrogenase flavoprotein subunit: sdhA (OHA_1_03189); succinate dehydrogenase iron-sulfur subunit: sdhB (OHA_1_03188); succinate dehydrogenase cytochrome b subunit: sdhC (OHA_1_03191); succinate dehydrogenase membrane anchor subunit: sdhD (OHA_1_03190).
Step 7: Succinate => Succinyl-CoA. ATP + Succinate + CoA <=> ADP + Orthophosphate + Succinyl-CoA (R00405, EC 6.2.1.5). Catalysed by succinyl-CoA synthetase alpha subunit: sucD (OHA_1_03223); succinyl-CoA synthetase beta subunit: sucC (OHA_1_03225).
Step 8: Succinyl-CoA => 2-Oxoglutarate. Reaction R01197. No gene is listed for this step.
Step 9: 2-Oxoglutarate => Isocitrate. Isocitrate + NADP+ <=> 2-Oxoglutarate + CO2 + NADPH + H+ (R00267, EC 1.1.1.42). Catalysed by isocitrate dehydrogenase: icd (OHA_1_00014).
Step 10: Isocitrate => cis-Aconitate. Isocitrate <=> cis-Aconitate + H2O (R01900, EC 4.2.1.3). Catalysed by aconitate hydratase: acnA (OHA_1_03013).
Step 11: cis-Aconitate => Citrate. Citrate <=> cis-Aconitate + H2O (R01325, EC 4.2.1.3). Catalysed by aconitate hydratase: acnA.
Step 12: Citrate => (3S)-Citryl-CoA. Reaction R01322. No gene is listed for this step.
Step 13: (3S)-Citryl-CoA => Oxaloacetate + Acetyl-CoA. Reaction R00354. No gene is listed for this step.

## Further reactions
- Acetyl-CoA => Malonyl-CoA. ATP + Acetyl-CoA + HCO3- <=> ADP + Orthophosphate + Malonyl-CoA (R00742, EC 6.4.1.2). Catalysed by acetyl-CoA carboxylase, biotin carboxylase subunit: accC_2 (OHA_1_00696), accC_1 (OHA_1_00537); acetyl-CoA carboxylase carboxyl transferase subunit alpha: accA (OHA_1_02668); acetyl-CoA carboxylase carboxyl transferase subunit beta: accD (OHA_1_02953); acetyl-CoA carboxylase biotin carboxyl carrier protein: accB_2 (OHA_1_00695), accB (OHA_1_00538).
- (S)-Methylmalonyl-CoA => (R)-Methylmalonyl-CoA. (R)-Methylmalonyl-CoA <=> (S)-Methylmalonyl-CoA (R02765, EC 5.1.99.1). Catalysed by methylmalonyl-CoA/ethylmalonyl-CoA epimerase: gloA (OHA_1_00318).
- (R)-Methylmalonyl-CoA <=> Succinyl-CoA (R00833, EC 5.4.99.2). Catalysed by methylmalonyl-CoA mutase: mcmA (OHA_1_01688), mcmB (OHA_1_01689).
- L-Malyl-CoA <=> Acetyl-CoA + Glyoxylate (R00473, EC 4.1.3.24). Catalysed by malyl-CoA/(S)-citramalyl-CoA lyase: mcl (OHA_1_00681), citE (OHA_1_00777).
- Propanoyl-CoA => L-erythro-3-Methylmalyl-CoA. Propanoyl-CoA + Glyoxylate <=> L-erythro-3-Methylmalyl-CoA (R00934, EC 4.1.3.24). Catalysed by malyl-CoA/(S)-citramalyl-CoA lyase: mcl, citE.
- L-erythro-3-Methylmalyl-CoA => 2-Methylfumaryl-CoA. L-erythro-3-Methylmalyl-CoA <=> 2-Methylfumaryl-CoA + H2O (R05076, EC 4.2.1.148). Catalysed by 2-methylfumaryl-CoA hydratase: meaC (OHA_1_03194).
- (3S)-Citramalyl-CoA <=> Acetyl-CoA + Pyruvate (R00237, EC 4.1.3.25). Catalysed by malyl-CoA/(S)-citramalyl-CoA lyase: mcl, citE.
- Acetoacetyl-CoA => Acetyl-CoA. 2 Acetyl-CoA <=> CoA + Acetoacetyl-CoA (R00238, EC 2.3.1.9). Catalysed by acetyl-CoA C-acetyltransferase: fadA (OHA_1_02279), phaA (OHA_1_02766).
- Formate + Tetrahydrofolate => 10-Formyltetrahydrofolate. Tetrahydrofolate + Formate + ATP <=> ADP + Orthophosphate + 10-Formyltetrahydrofolate (R00943, EC 6.3.4.3). Catalysed by formate--tetrahydrofolate ligase: ftfL (OHA_1_01713).
- 10-Formyltetrahydrofolate => 5,10-Methenyltetrahydrofolate. 5,10-Methenyltetrahydrofolate + H2O <=> 10-Formyltetrahydrofolate + H+ (R01655, EC 3.5.4.9). Catalysed by methylenetetrahydrofolate dehydrogenase (NADP+) / methenyltetrahydrofolate cyclohydrolase: folD (OHA_1_02038).
- 5,10-Methenyltetrahydrofolate => 5,10-Methylenetetrahydrofolate. 5,10-Methylenetetrahydrofolate + NADP+ <=> 5,10-Methenyltetrahydrofolate + NADPH (R01220, EC 1.5.1.5). Catalysed by methylenetetrahydrofolate dehydrogenase (NADP+) / methenyltetrahydrofolate cyclohydrolase: folD.
- 5,10-Methylenetetrahydrofolate => 5-Methyltetrahydrofolate. 5-Methyltetrahydrofolate + NAD+ <=> 5,10-Methylenetetrahydrofolate + NADH + H+ (R07168, EC 1.5.1.54). Catalysed by methylenetetrahydrofolate reductase (NADH): metF (OHA_1_02126).
- Acetyl phosphate <=> Acetate. ATP + Acetate <=> ADP + Acetyl phosphate (R00315, EC 2.7.2.1). Catalysed by acetate kinase: ackA (OHA_1_02398).
- Acetate => Acetyl-CoA. ATP + Acetate + CoA <=> AMP + Diphosphate + Acetyl-CoA (R00235, EC 6.2.1.1). Catalysed by acetyl-CoA synthetase: acs (OHA_1_03016), acsA_2 (OHA_1_02774).
